Protoporphyrin-IX biosynthesis in Actinacidiphila oryziradicis

Class: Porphyrin-containing compound metabolism. Proteins placed by automatic annotation (unreviewed entries).

Sub-pathway: 5-aminolevulinate from L-glutamyl-tRNA(Glu)
Step 1 of 2: glutamyl-tRNA reductase (EC 1.2.1.70). Genes: hemA (FCI23_03860, A0A4U0SU87)
  (S)-4-amino-5-oxopentanoate + tRNA(Glu) + NADP(+) = L-glutamyl-tRNA(Glu) + NADPH + H(+) [RHEA:12344]
Step 2 of 2: glutamate-1-semialdehyde 2,1-aminomutase (EC 5.4.3.8). Genes: hemL (FCI23_03640, A0A4U0SYE0)
  (S)-4-amino-5-oxopentanoate = 5-aminolevulinate [RHEA:14265]

Sub-pathway: coproporphyrinogen-III from 5-aminolevulinate
Step 1 of 4: porphobilinogen synthase (EC 4.2.1.24). Genes: hemB (FCI23_03845, A0A4U0SSX3)
  2 5-aminolevulinate = porphobilinogen + 2 H2O + H(+) [RHEA:24064]
Step 4 of 4: uroporphyrinogen decarboxylase (EC 4.1.1.37). Genes: hemE (FCI23_31535, A0A4U0T120)
  uroporphyrinogen III + 4 H(+) = coproporphyrinogen III + 4 CO2 [RHEA:19865]
